Polypeptide chain elongation in Pseudodesulfovibrio alkaliphilus

Class: Protein biosynthesis. Proteins placed by automatic annotation (unreviewed entries).

Other members. Genes: efp (GKC30_11605, A0A7K1KQU5)
